RNA biosynthesis > DNA-dependent RNA polymerase (Pol) complexes > regulatory subunits
Cyanidioschyzon merolae, MapMan bin assignment (Mercator4 X4, Ensembl Plants 39)

Identifier: 15.1.6
Parent bin: RNA biosynthesis > DNA-dependent RNA polymerase (Pol) complexes
Child terms with annotated genes: RNA biosynthesis > DNA-dependent RNA polymerase (Pol) complexes > regulatory subunits > subunit 4 (1); RNA biosynthesis > DNA-dependent RNA polymerase (Pol) complexes > regulatory subunits > subunit 5 (1); RNA biosynthesis > DNA-dependent RNA polymerase (Pol) complexes > regulatory subunits > subunit 6 (1); RNA biosynthesis > DNA-dependent RNA polymerase (Pol) complexes > regulatory subunits > subunit 7 (1); RNA biosynthesis > DNA-dependent RNA polymerase (Pol) complexes > regulatory subunits > subunit 8 (1); RNA biosynthesis > DNA-dependent RNA polymerase (Pol) complexes > regulatory subunits > subunit 9 (1); RNA biosynthesis > DNA-dependent RNA polymerase (Pol) complexes > regulatory subunits > subunit 10 (1); RNA biosynthesis > DNA-dependent RNA polymerase (Pol) complexes > regulatory subunits > subunit 11 (2)

RNA biosynthesis > DNA-dependent RNA polymerase (Pol) complexes > regulatory subunits > subunit 4 (1):
CYME_CMT583C

RNA biosynthesis > DNA-dependent RNA polymerase (Pol) complexes > regulatory subunits > subunit 5 (1):
- CYME_CMR232C (RNA polymerase I, II, III common subunit)

RNA biosynthesis > DNA-dependent RNA polymerase (Pol) complexes > regulatory subunits > subunit 6 (1):
CYME_CMH017C

RNA biosynthesis > DNA-dependent RNA polymerase (Pol) complexes > regulatory subunits > subunit 7 (1):
- CYME_CMD026C (RNA polymerase II subunit G)

RNA biosynthesis > DNA-dependent RNA polymerase (Pol) complexes > regulatory subunits > subunit 8 (1):
- CYME_CMT451C (RNA polymerase I, II, III common subunit)

RNA biosynthesis > DNA-dependent RNA polymerase (Pol) complexes > regulatory subunits > subunit 9 (1):
CYME_CMG169C

RNA biosynthesis > DNA-dependent RNA polymerase (Pol) complexes > regulatory subunits > subunit 10 (1):
- CYME_CMQ056C (RNA polymerase I, II, III common subunit)

RNA biosynthesis > DNA-dependent RNA polymerase (Pol) complexes > regulatory subunits > subunit 11 (2):
CYME_CMP008C, CYME_CMR197C
